Pyridoxal 5'-phosphate biosynthesis in Amycolatopsis australiensis

Class: Cofactor biosynthesis. Proteins placed by automatic annotation (unreviewed entries).

Member: pyridoxal 5'-phosphate synthase (glutamine hydrolyzing) (EC 4.3.3.6). Genes: pdxS (SAMN04489730_4934, A0A1K1S7B7)
  aldehydo-D-ribose 5-phosphate + D-glyceraldehyde 3-phosphate + L-glutamine = pyridoxal 5'-phosphate + L-glutamate + phosphate + 3 H2O + H(+) [RHEA:31507]
Member: pyridoxal 5'-phosphate synthase (glutamine hydrolyzing) (EC 4.3.3.6); glutaminase (EC 3.5.1.2). Genes: pdxT (SAMN04489730_4938, A0A1K1S7C9)
  aldehydo-D-ribose 5-phosphate + D-glyceraldehyde 3-phosphate + L-glutamine = pyridoxal 5'-phosphate + L-glutamate + phosphate + 3 H2O + H(+) [RHEA:31507]
  L-glutamine + H2O = L-glutamate + NH4(+) [RHEA:15889]
